Pathway: D-Amino acid metabolism - Desulforamulus ferrireducens
KEGG pathway dfg00470
Organism: Desulforamulus ferrireducens (Prokaryotes > Bacteria > Clostridia > Desulforamulus)
Genes are placed on KEGG's reference pathway by orthology. The organism may not use every step.
Class: Metabolism > Metabolism of other amino acids

[Reactions]
L-Alanine <=> D-Alanine (R00401, EC 5.1.1.1). Catalysed by alanine racemase: B0537_14200.
D-Alanine => D-Alanyl-D-alanine. ATP + 2 D-Alanine <=> ADP + Orthophosphate + D-Alanyl-D-alanine (R01150, EC 6.3.2.4). Catalysed by D-alanine-D-alanine ligase: B0537_08775.
D-Glutamine => D-Glutamate. D-Glutamine + H2O <=> D-Glutamate + Ammonia (R01579, EC 3.5.1.2). Catalysed by phosphoribosylformylglycinamidine synthase subunit PurQ / glutaminase: B0537_12270.
D-Glutamate => UDP-N-acetylmuramoyl-L-alanyl-D-glutamate. ATP + UDP-N-acetylmuramoyl-L-alanine + D-Glutamate <=> ADP + Orthophosphate + UDP-N-acetylmuramoyl-L-alanyl-D-glutamate (R02783, EC 6.3.2.9). Catalysed by UDP-N-acetylmuramoylalanine--D-glutamate ligase: B0537_03785.
L-Glutamate <=> D-Glutamate (R00260, EC 5.1.1.3). Catalysed by glutamate racemase: B0537_05845.
LL-2,6-Diaminoheptanedioate <=> meso-2,6-Diaminoheptanedioate (R02735, EC 5.1.1.7). Catalysed by diaminopimelate epimerase: B0537_08080.
meso-2,6-Diaminoheptanedioate => L-Lysine. meso-2,6-Diaminoheptanedioate <=> L-Lysine + CO2 (R00451, EC 4.1.1.20). Catalysed by diaminopimelate decarboxylase: B0537_00170, B0537_05395.
